One subsystem of EMBL GEMs Novosphingobium nitrogenifigens DSM 19370, a genome-scale metabolic model of Novosphingobium nitrogenifigens DSM 19370: 3 reactions.
The model file names no subsystems; reactions are grouped by the subsystem or pathway that their identifiers have in BiGG, VMH, KEGG or MetaCyc, so a group may be only a fragment of its pathway.

reaction | equation | compartment | EC | gene rule | PMID
Galactose 1 phosphate uridylyltransferase | Alpha-D-Galactose 1-phosphate + H+ + UTP <=> Diphosphate + UDPgalactose | cytosol | 2.7.7.64 | - | -
Beta-glucuronidase (tryptophanyl) | H2O + Tryptophanyl-beta-D-glucuronide => D-Glucuronate + H+ + L-Tryptophan | cytosol | - | - | -
Glucuronosyltransferase (tryptophanyl) | L-Tryptophan + UDP-D-glucuronate <=> UDP + Tryptophanyl-beta-D-glucuronide | cytosol | - | - | -

Subsystem: Galactose metabolism